Pathway: Flagellar assembly - Sphingobacterium spiritivorum
KEGG pathway sspi02040
Organism: Sphingobacterium spiritivorum (Prokaryotes > Bacteria > Bacteroidota > Sphingobacterium)
The steps and any description are KEGG's general ones. This genome's genes are matched to them by orthology.
Class: Cellular Processes > Cell motility

Genes
* I6J01_19085: RNA polymerase sigma factor RpoD/SigA [K03086]
* rpoN (I6J01_00630): RNA polymerase factor sigma-54 [K03092]
